Organism: Sorghum bicolor
Source: MapMan bin assignment (PLAZA 5.0)

Genes assigned to this bin (1):
- LOC8059778 (GPI mannosyltransferase 1)

MapMan bin: Protein modification > lipidation > glycophosphatidylinositol (GPI) anchor addition > GPI pre-assembly > mannosyltransferase-I complex > alpha-1,4-mannosyltransferase component PIG-M
Identifier: 18.3.4.1.3.1
Parent bin: Protein modification > lipidation > glycophosphatidylinositol (GPI) anchor addition > GPI pre-assembly > mannosyltransferase-I complex
